ecModel_batch_improved (Yeast-Species-GEMs, ec_Kluyveromyces_marxianus_GEM): Nitrogen metabolism
Organism: Kluyveromyces marxianus
4 reactions and 4 genes.

- 2-oxoglutarate + ammonium + H+ + NADPH -> H2O + L-glutamate + NADP(+) in the cytoplasm. glutamate dehydrogenase (NADP) (EC 1.4.1.4), encoded by W0TCB9_KLUMD.
- H2O + L-glutamate + NAD + 1.1574e-05 prot_W0T6D8 -> 2-oxoglutarate + ammonium + H+ + NADH in the cytoplasm. glutamate dehydrogenase (NAD) (No1), encoded by W0T6D8_KLUMD.
- 2-oxoglutarate + H+ + L-glutamine + NADH -> 2 L-glutamate + NAD in the cytoplasm. glutamate synthase (NADH2) (EC 1.4.1.14), encoded by W0TD39_KLUMD.
- ammonium + ATP + L-glutamate + 3.9124e-05 prot_W0TGP2 -> ADP + H+ + L-glutamine + phosphate in the cytoplasm. glutamine synthetase (No1), encoded by W0TGP2_KLUMD.